MapMan bin: Solute transport > primary active transport > P-type ATPase superfamily > P3 family
Species: Arabidopsis thaliana
Database: MapMan bin assignment (Mercator4 X4, Ensembl Plants 39)
Identifier: 24.1.2.3
Parent bin: Solute transport > primary active transport > P-type ATPase superfamily
Child terms with annotated genes: Solute transport > primary active transport > P-type ATPase superfamily > P3 family > AHA P3A-type proton-translocating ATPase (9)

Solute transport > primary active transport > P-type ATPase superfamily > P3 family > AHA P3A-type proton-translocating ATPase (9):
AT4G11730 HA7 HA3 HA5 HA2 HA4 HA6 HA1 HA9
